C9orf43
Organism: Homo sapiens
Evidence: text mining, prediction, high-throughput screens or automatic expansion of pathway diagrams; not curated as such by hand
Identifier: Q8TAL5
Protein name: Uncharacterized protein C9orf43

Text-mined or predicted regulation:
E2F4 (Transcription factor E2F4) regulates transcription of C9orf43 [HTRIdb, PAZAR, DoRothEA confidence D; PMID 17531812]
Transcription factors without a cited paper, each regulates transcription of C9orf43: CEBPA, ETS1, FOS, FOXP1, TFAP2C [PAZAR, DoRothEA confidence D]; MAX [ENCODE-proximal]